Isopentenyl diphosphate biosynthesis via DXP pathway in Brevibacterium siliguriense

Class: Isoprenoid biosynthesis. Proteins placed by automatic annotation (unreviewed entries).

Sub-pathway: isopentenyl diphosphate from 1-deoxy-D-xylulose 5-phosphate
Step 1 of 6: 1-deoxy-D-xylulose-5-phosphate reductoisomerase (EC 1.1.1.267). Genes: dxr (SAMN04489752_1717, A0A1H1S7F3)
  2-C-methyl-D-erythritol 4-phosphate + NADP(+) = 1-deoxy-D-xylulose 5-phosphate + NADPH + H(+) [RHEA:13717]
Step 3 of 6: 4-(cytidine 5'-diphospho)-2-C-methyl-D-erythritol kinase (EC 2.7.1.148). Genes: ispE (SAMN04489752_1438, A0A1H1R6D6)
  4-CDP-2-C-methyl-D-erythritol + ATP = 4-CDP-2-C-methyl-D-erythritol 2-phosphate + ADP + H(+) [RHEA:18437]
Step 4 of 6: 2-C-methyl-D-erythritol 2,4-cyclodiphosphate synthase (EC 4.6.1.12). Genes: ispF (SAMN04489752_1060, A0A1H1PRM0)
  4-CDP-2-C-methyl-D-erythritol 2-phosphate = 2-C-methyl-D-erythritol 2,4-cyclic diphosphate + CMP [RHEA:23864]
Step 5 of 6: (E)-4-hydroxy-3-methylbut-2-enyl-diphosphate synthase (flavodoxin) (EC 1.17.7.3). Genes: ispG (SAMN04489752_1720, A0A1H1S9I3)
  (2E)-4-hydroxy-3-methylbut-2-enyl diphosphate + oxidized [flavodoxin] + H2O + 2 H(+) = 2-C-methyl-D-erythritol 2,4-cyclic diphosphate + reduced [flavodoxin] [RHEA:43604]
Step 6 of 6: 4-hydroxy-3-methylbut-2-enyl diphosphate reductase (EC 1.17.7.4). Genes: ispH (SAMN04489752_2714, A0A1H1VPW3)
  isopentenyl diphosphate + 2 oxidized [2Fe-2S]-[ferredoxin] + H2O = (2E)-4-hydroxy-3-methylbut-2-enyl diphosphate + 2 reduced [2Fe-2S]-[ferredoxin] + 2 H(+) [RHEA:24488]
  dimethylallyl diphosphate + 2 oxidized [2Fe-2S]-[ferredoxin] + H2O = (2E)-4-hydroxy-3-methylbut-2-enyl diphosphate + 2 reduced [2Fe-2S]-[ferredoxin] + 2 H(+) [RHEA:24825]
